Glyoxylate cycle in Hyalangium minutum

Class: Carbohydrate metabolism. Proteins placed by automatic annotation (unreviewed entries).

Sub-pathway: (S)-malate from isocitrate
Step 2 of 2: malate synthase (EC 2.3.3.9). Genes: DB31_7006 (A0A085WN41)
  glyoxylate + acetyl-CoA + H2O = (S)-malate + CoA + H(+) [RHEA:18181]
